Organism: Chelativorans AA-79, genome GCF_029457495.1 (Alphaproteobacteria); 10 of 10 orthologous groups of one pathway present.

- PyrB, Asparta (COG0540; Hte carbamoyltransferase, catalytic subunit): PVE73_RS12720 (WP_277367267.1, 319 aa)
- PyrC, Dihydroorotase (COG0418; EC 3.5.2.3): PVE73_RS10045 (WP_277366802.1, 346 aa)
  (S)-dihydroorotate + H2O = N-carbamoyl-L-aspartate + H(+)
- AllB, Dihydroorotase (COG0044; EC 3.5.2.3): PVE73_RS05685 (WP_277366017.1, 485 aa), PVE73_RS12715 (WP_277367266.1, 428 aa)
  (S)-dihydroorotate + H2O = N-carbamoyl-L-aspartate + H(+)
- PyrD, Dihydroorotate dehydrogenase (COG0167; EC 1.3.5.2): PVE73_RS10345 (WP_277366856.1, 437 aa), PVE73_RS23335 (WP_277364535.1, 363 aa)
  (S)-dihydroorotate + a quinone = orotate + a quinol
- PyrE, Orotate phosphoribosyltransferase (COG0461; EC 2.4.2.10): PVE73_RS10050 (WP_277366803.1, 234 aa)
  orotidine 5'-phosphate + diphosphate = orotate + 5-phospho-alpha-D-ribose 1-diphosphate
- PyrF, Orotidine-5'-phosphate decarboxylase (COG0284; EC 4.1.1.23): PVE73_RS18915 (WP_277363726.1, 236 aa)
  orotidine 5'-phosphate + H(+) = UMP + CO2
- Adk, Adenylate kinase (COG0563; EC 2.7.4.3): PVE73_RS13020 (WP_277362662.1, 193 aa), PVE73_RS13375 (WP_277362724.1, 193 aa)
  AMP + ATP = 2 ADP
- PyrH, Uridylate kinase (COG0528; EC 2.7.4.22): PVE73_RS12855 (WP_277367440.1, 249 aa)
  UMP + ATP = UDP + ADP
- Ndk, Nucleoside diphosphate kinase (COG0105; EC 2.7.4.6): PVE73_RS16020 (WP_277363200.1, 140 aa)
  (1) a ribonucleoside 5'-diphosphate + ATP = a ribonucleoside 5'-triphosphate + ADP. (2) a 2'-deoxyribonucleoside 5'-diphosphate + ATP = a 2'-deoxyribonucleoside 5'-triphosphate + ADP
- PyrG, CTP synthase (UTP-ammonia lyase) (COG0504; EC 6.3.4.2): PVE73_RS13485 (WP_277362744.1, 545 aa)
  UTP + L-glutamine + ATP + H2O = CTP + L-glutamate + ADP + phosphate + 2 H(+)

Pathway or system: Pyrimidine biosynthesis.
